Strigolactone-mediated axillary bud dormancy and suppression of tillering

Organism: Selaginella moellendorffii
Source: Plant Reactome R-SMO-9924511; GO: gravitropism (GO:0009630)

Inferred computationally, by protein orthology, from the curated rice pathway; names of forms and residue numbers follow that pathway's proteins.

Parent pathway: Shoot gravitropism: development, growth, and architecture of shoot in response to gravity

Steps:

Reaction 1: Expression of DWARF3
Outputs: Homologues of DWARF3 (D3)
Location: nucleoplasm
Where:
  Homologues of DWARF3 (D3) = any of MAX2-2, MAX2-1

Members (2): MAX2-1, MAX2-2